A KEGG organism pathway
Organism: Mucilaginibacter celer (Prokaryotes > Bacteria > Bacteroidota > Mucilaginibacter)
The steps and any description are KEGG's general ones. This genome's genes are matched to them by orthology.

## Genes
- HYN43_011340: response regulator [K03413]
- HYN43_007975: chemotaxis protein CheB [K03412; EC 3.1.1.61, 3.5.1.44]
- HYN43_014005: chemotaxis protein CheB [K03412; EC 3.1.1.61, 3.5.1.44]
- HYN43_007980: PAS domain-containing protein [K13924; EC 2.1.1.80, 3.1.1.61]
- HYN43_014010: protein-glutamate O-methyltransferase CheR [K00575; EC 2.1.1.80]
- HYN43_027415: hypothetical protein [K02557]
- HYN43_026210: hypothetical protein [K02557]

The pathway described above: Bacterial chemotaxis - Mucilaginibacter celer
KEGG pathway muh02030
Class: Cellular Processes > Cell motility
